Coenzyme metabolism > NAD/NADP biosynthesis > NAD homeostasis > nicotinate N-methyltransferase
Miscanthus sinensis, MapMan bin assignment (PLAZA 5.0)

Identifier: 7.9.6.1
Parent bin: Coenzyme metabolism > NAD/NADP biosynthesis > NAD homeostasis

Genes assigned to this bin (1):
- MisinT532400
